L-histidine degradation into L-glutamate in Kitasatospora cineracea

Class: Amino-acid degradation. Proteins placed by automatic annotation (unreviewed entries).

Sub-pathway: N-formimidoyl-L-glutamate from L-histidine
Step 1 of 3: histidine ammonia-lyase (EC 4.3.1.3). Genes: EDD38_2742 (A0A3N4S128)
  L-histidine = trans-urocanate + NH4(+) [RHEA:21232]
Step 2 of 3: urocanate hydratase (EC 4.2.1.49). Genes: hutU (EDD38_2746, A0A3N4RTX7)
  4-imidazolone-5-propanoate = trans-urocanate + H2O [RHEA:13101]
Step 3 of 3: imidazolonepropionase (EC 3.5.2.7). Genes: hutI (EDD38_2749, A0A3N4SDA9)
  4-imidazolone-5-propanoate + H2O = N-formimidoyl-L-glutamate [RHEA:23660]
